AGORA2 Megamonas hypermegale ART12 1: Fatty acid synthesis
Organism: Megamonas hypermegale ART12 1
99 reactions and 8 genes.
Reactions are grouped by the subsystem they have in other AGORA2 strains.

reaction | equation | compartment | EC | gene rule | PMID
3-oxoacyl-[acyl-carrier-protein] synthase (n-C10:0) | H+ + Malonyl-[acyl-carrier protein] + Octanoyl-ACP (n-C8:0ACP) => 3-Oxodecanoyl-[acyl-carrier protein] + acyl carrier protein + CO2 | cytoplasm | 2.3.1.41 | 657316.3.peg.1635 and 657316.3.peg.1642 | -
3-oxoacyl-[acyl-carrier-protein] reductase (n-C10:0) | 3-Oxodecanoyl-[acyl-carrier protein] + H+ + NADPH <=> (R)-3-Hydroxydecanoyl-[acyl-carrier protein] + NADP+ | cytoplasm | 1.1.1.100 | 657316.3.peg.1638 or 657316.3.peg.1697 or 657316.3.peg.2580 | -
3-hydroxyacyl-[acyl-carrier-protein] dehydratase (n-C10:0) | (R)-3-Hydroxydecanoyl-[acyl-carrier protein] => H2O + trans-Dec-2-enoyl-[acyl-carrier protein] | cytoplasm | 4.2.1.59 | 657316.3.peg.881 | -
acyl-[acyl-carrier-protein] synthetase  (n-C12:0) | acyl carrier protein + ATP + laurate => AMP + Dodecanoyl-ACP (n-C12:0ACP) + Diphosphate | cytoplasm | 6.2.1.20 | - | -
3-oxoacyl-[acyl-carrier-protein] synthase (n-C14:0) | Dodecanoyl-ACP (n-C12:0ACP) + H+ + Malonyl-[acyl-carrier protein] => 3-Oxotetradecanoyl-[acyl-carrier protein] + acyl carrier protein + CO2 | cytoplasm | 2.3.1.41 | 657316.3.peg.1635 and 657316.3.peg.1642 | -
3-oxoacyl-[acyl-carrier-protein] reductase (n-C14:0) | 3-Oxotetradecanoyl-[acyl-carrier protein] + H+ + NADPH <=> (R)-3-Hydroxytetradecanoyl-[acyl-carrier protein] + NADP+ | cytoplasm | 1.1.1.100 | 657316.3.peg.1638 or 657316.3.peg.1697 or 657316.3.peg.2580 | -
3-hydroxyacyl-[acyl-carrier-protein] dehydratase (n-C14:0) | (R)-3-Hydroxytetradecanoyl-[acyl-carrier protein] => H2O + trans-Tetradec-2-enoyl-[acyl-carrier protein] | cytoplasm | 4.2.1.59 | 657316.3.peg.881 | -
10-methyl-undecanoyl-ACPmalonyl-[acyl-carrier-protein] C-acyltransferase (decarboxylating) | 10-methyl-undecanoyl-ACP + H+ + Malonyl-[acyl-carrier protein] => 12-methyl-3-oxo-tridecanoyl-ACP + acyl carrier protein + CO2 | cytoplasm | 2.3.1.41 | 657316.3.peg.1635 and 657316.3.peg.1642 | -
12-methyl-3-oxo-tridecanoyl-ACPNADP+ oxidoreductase | 12-methyl-3-oxo-tridecanoyl-ACP + H+ + NADPH <=> 12-methyl-3-hydroxy-tridecanoyl-ACP + NADP+ | cytoplasm | 1.1.1.100 | 657316.3.peg.1638 or 657316.3.peg.1697 or 657316.3.peg.2580 | -
12-methyl-3-hydroxy-tridecanoyl-ACP hydro-lyase | 12-methyl-3-hydroxy-tridecanoyl-ACP => 12-methyl-trans-tridec-2-enoyl-ACP + H2O | cytoplasm | 4.2.1.59 | 657316.3.peg.881 | -
10-methyl-dodecanoyl-ACPmalonyl-[acyl-carrier-protein] C-acyltransferase (decarboxylating) | 10-methyl-dodecanoyl-ACP + H+ + Malonyl-[acyl-carrier protein] => 12-methyl-3-oxo-tetra-decanoyl-ACP + acyl carrier protein + CO2 | cytoplasm | 2.3.1.41 | 657316.3.peg.1635 and 657316.3.peg.1642 | -
12-methyl-3-oxo-tetra-decanoyl-ACPNADP+ oxidoreductase | 12-methyl-3-oxo-tetra-decanoyl-ACP + H+ + NADPH <=> 12-methyl-3-hydroxy-tetra-decanoyl-ACP + NADP+ | cytoplasm | 1.1.1.100 | 657316.3.peg.1638 or 657316.3.peg.1697 or 657316.3.peg.2580 | -
12-methyl-3-hydroxy-tetra-decanoyl-ACP hydro-lyase | 12-methyl-3-hydroxy-tetra-decanoyl-ACP => 12-methyl-trans-tetra-dec-2-enoyl-ACP + H2O | cytoplasm | 4.2.1.59 | 657316.3.peg.881 | -
11-methyl-dodecanoyl-ACPmalonyl-[acyl-carrier-protein] C-acyltransferase (decarboxylating) | 11-methyl-dodecanoyl-ACP + H+ + Malonyl-[acyl-carrier protein] => 13-methyl-3-oxo-tetra-decanoyl-ACP + acyl carrier protein + CO2 | cytoplasm | 2.3.1.41 | 657316.3.peg.1635 and 657316.3.peg.1642 | -
13-methyl-3-oxo-tetra-decanoyl-ACPNADP+ oxidoreductase | 13-methyl-3-oxo-tetra-decanoyl-ACP + H+ + NADPH <=> 13-methyl-3-hydroxy-tetra-decanoyl-ACP + NADP+ | cytoplasm | 1.1.1.100 | 657316.3.peg.1638 or 657316.3.peg.1697 or 657316.3.peg.2580 | -
13-methyl-3-hydroxy-tetra-decanoyl-ACP hydro-lyase | 13-methyl-3-hydroxy-tetra-decanoyl-ACP => 13-methyl-trans-tetra-dec-2-enoyl-ACP + H2O | cytoplasm | 4.2.1.59 | 657316.3.peg.881 | -
3-oxoacyl-[acyl-carrier-protein] synthase (n-C12:0) | Decanoyl-ACP (n-C10:0ACP) + H+ + Malonyl-[acyl-carrier protein] => 3-Oxododecanoyl-[acyl-carrier protein] + acyl carrier protein + CO2 | cytoplasm | 2.3.1.41 | 657316.3.peg.1635 and 657316.3.peg.1642 | -
3-oxoacyl-[acyl-carrier-protein] reductase (n-C12:0) | 3-Oxododecanoyl-[acyl-carrier protein] + H+ + NADPH <=> (R)-3-Hydroxydodecanoyl-[acyl-carrier protein] + NADP+ | cytoplasm | 1.1.1.100 | 657316.3.peg.1638 or 657316.3.peg.1697 or 657316.3.peg.2580 | -
3-hydroxyacyl-[acyl-carrier-protein] dehydratase (n-C12:0) | (R)-3-Hydroxydodecanoyl-[acyl-carrier protein] => H2O + trans-Dodec-2-enoyl-[acyl-carrier protein] | cytoplasm | 4.2.1.59 | 657316.3.peg.881 | -
12-methyl-tridecanoyl-ACPmalonyl-[acyl-carrier-protein] C-acyltransferase (decarboxylating) | 12-methyl-tridecanoyl-ACP + H+ + Malonyl-[acyl-carrier protein] => 14-methyl-3-oxo-pentadecanoyl-ACP + acyl carrier protein + CO2 | cytoplasm | 2.3.1.41 | 657316.3.peg.1635 and 657316.3.peg.1642 | -
14-methyl-3-oxo-pentadecanoyl-ACPNADP+ oxidoreductase | 14-methyl-3-oxo-pentadecanoyl-ACP + H+ + NADPH <=> 14-methyl-3-hydroxy-pentadecanoyl-ACP + NADP+ | cytoplasm | 1.1.1.100 | 657316.3.peg.1638 or 657316.3.peg.1697 or 657316.3.peg.2580 | -
14-methyl-3-hydroxy-pentadecanoyl-ACP hydro-lyase | 14-methyl-3-hydroxy-pentadecanoyl-ACP => 14-methyl-trans-pentadec-2-enoyl-ACP + H2O | cytoplasm | 4.2.1.59 | 657316.3.peg.881 | -
12-methyl-tetra-decanoyl-ACPmalonyl-[acyl-carrier-protein] C-acyltransferase (decarboxylating) | 12-methyl-tetra-decanoyl-ACP + H+ + Malonyl-[acyl-carrier protein] => 14-methyl-3-oxo-hexa-decanoyl-ACP + acyl carrier protein + CO2 | cytoplasm | 2.3.1.41 | 657316.3.peg.1635 and 657316.3.peg.1642 | -
14-methyl-3-oxo-hexa-decanoyl-ACPNADP+ oxidoreductase | 14-methyl-3-oxo-hexa-decanoyl-ACP + H+ + NADPH <=> 14-methyl-3-hydroxy-hexa-decanoyl-ACP + NADP+ | cytoplasm | 1.1.1.100 | 657316.3.peg.1638 or 657316.3.peg.1697 or 657316.3.peg.2580 | -
14-methyl-3-hydroxy-hexa-decanoyl-ACP hydro-lyase | 14-methyl-3-hydroxy-hexa-decanoyl-ACP => 14-methyl-trans-hexa-dec-2-enoyl-ACP + H2O | cytoplasm | 4.2.1.59 | 657316.3.peg.881 | -
13-methyl-tetra-decanoyl-ACPmalonyl-[acyl-carrier-protein] C-acyltransferase (decarboxylating) | 13-methyl-tetra-decanoyl-ACP + H+ + Malonyl-[acyl-carrier protein] => 15-methyl-3-oxo-hexa-decanoyl-ACP + acyl carrier protein + CO2 | cytoplasm | 2.3.1.41 | 657316.3.peg.1635 and 657316.3.peg.1642 | -
15-methyl-3-oxo-hexa-decanoyl-ACPNADP+ oxidoreductase | 15-methyl-3-oxo-hexa-decanoyl-ACP + H+ + NADPH <=> 15-methyl-3-hydroxy-hexa-decanoyl-ACP + NADP+ | cytoplasm | 1.1.1.100 | 657316.3.peg.1638 or 657316.3.peg.1697 or 657316.3.peg.2580 | -
15-methyl-3-hydroxy-hexa-decanoyl-ACP hydro-lyase | 15-methyl-3-hydroxy-hexa-decanoyl-ACP => 15-methyl-trans-hexa-dec-2-enoyl-ACP + H2O | cytoplasm | 4.2.1.59 | 657316.3.peg.881 | -
3-oxoacyl-[acyl-carrier-protein] synthase (n-C16:0) | H+ + Malonyl-[acyl-carrier protein] + Myristoyl-ACP (n-C14:0ACP) => 3-Oxohexadecanoyl-[acyl-carrier protein] + acyl carrier protein + CO2 | cytoplasm | 2.3.1.41 | 657316.3.peg.1635 and 657316.3.peg.1642 | -
3-oxoacyl-[acyl-carrier-protein] reductase (n-C16:0) | 3-Oxohexadecanoyl-[acyl-carrier protein] + H+ + NADPH <=> R-3-hydroxypalmitoyl-[acyl-carrier protein] + NADP+ | cytoplasm | 1.1.1.100 | 657316.3.peg.1638 or 657316.3.peg.1697 or 657316.3.peg.2580 | -
3-hydroxyacyl-[acyl-carrier-protein] dehydratase (n-C16:0) | R-3-hydroxypalmitoyl-[acyl-carrier protein] => H2O + trans-Hexadec-2-enoyl-[acyl-carrier protein] | cytoplasm | 4.2.1.59 | 657316.3.peg.881 | -
3-oxoacyl-[acyl-carrier-protein] synthase (n-C18:0) | H+ + Malonyl-[acyl-carrier protein] + Palmitoyl-ACP (n-C16:0ACP) => 3-Oxooctadecanoyl-[acyl-carrier protein] + acyl carrier protein + CO2 | cytoplasm | 2.3.1.41 | 657316.3.peg.1635 and 657316.3.peg.1642 | -
3-oxoacyl-[acyl-carrier-protein] reductase (n-C18:0) | 3-Oxooctadecanoyl-[acyl-carrier protein] + H+ + NADPH <=> (R)-3-Hydroxyoctadecanoyl-[acyl-carrier protein] + NADP+ | cytoplasm | 1.1.1.100 | 657316.3.peg.1638 or 657316.3.peg.1697 or 657316.3.peg.2580 | -
3-hydroxyacyl-[acyl-carrier-protein] dehydratase (n-C18:0) | (R)-3-Hydroxyoctadecanoyl-[acyl-carrier protein] => H2O + trans-octadec-2-enoyl-[acyl-carrier protein] | cytoplasm | 4.2.1.59 | 657316.3.peg.881 | -
2-methylpropionyl-ACPmalonyl-[acyl-carrier-protein] C-acyltransferase (decarboxylating) | 2-methylpropionyl-ACP,isobutyryl-ACP + H+ + Malonyl-[acyl-carrier protein] => 4-methyl-3-oxo-pentanoyl-ACP + acyl carrier protein + CO2 | cytoplasm | 2.3.1.41 | 657316.3.peg.1635 and 657316.3.peg.1642 | -
4-methyl-3-oxo-pentanoyl-ACPNADP+ oxidoreductase | 4-methyl-3-oxo-pentanoyl-ACP + H+ + NADPH <=> 4-methyl-3-hydroxy-pentanoyl-ACP + NADP+ | cytoplasm | 1.1.1.100 | 657316.3.peg.1638 or 657316.3.peg.1697 or 657316.3.peg.2580 | -
4-methyl-3-hydroxy-pentanoyl-ACP hydro-lyase | 4-methyl-3-hydroxy-pentanoyl-ACP => 4-methyl-trans-pent-2-enoyl-ACP + H2O | cytoplasm | 4.2.1.59 | 657316.3.peg.881 | -
3-methylbutanoyl-ACPmalonyl-[acyl-carrier-protein] C-acyltransferase (decarboxylating) | 3-methylbutanoyl-ACP,isovaleryl-ACP + H+ + Malonyl-[acyl-carrier protein] => 5-methyl-3-oxo-hexanoyl-ACP + acyl carrier protein + CO2 | cytoplasm | 2.3.1.41 | 657316.3.peg.1635 and 657316.3.peg.1642 | -
5-methyl-3-oxo-hexanoyl-ACPNADP+ oxidoreductase | 5-methyl-3-oxo-hexanoyl-ACP + H+ + NADPH <=> 5-methyl-3-hydroxy-hexanoyl-ACP + NADP+ | cytoplasm | 1.1.1.100 | 657316.3.peg.1638 or 657316.3.peg.1697 or 657316.3.peg.2580 | -
5-methyl-3-hydroxy-hexanoyl-ACP hydro-lyase | 5-methyl-3-hydroxy-hexanoyl-ACP => 5-methyl-trans-hex-2-enoyl-ACP + H2O | cytoplasm | 4.2.1.59 | 657316.3.peg.881 | -
4-methyl-3-oxo-hexanoyl-ACPmalonyl-[acyl-carrier-protein] C-acyltransferase (decarboxylating) | 2-methylbutanoyl-ACP,2-methylbutyryl-ACP + H+ + Malonyl-[acyl-carrier protein] => 4-methyl-3-oxo-hexanoyl-ACP + acyl carrier protein + CO2 | cytoplasm | 2.3.1.41 | 657316.3.peg.1635 and 657316.3.peg.1642 | -
4-methyl-3-oxo-hexanoyl-ACPNADP+ oxidoreductase | 4-methyl-3-oxo-hexanoyl-ACP + H+ + NADPH <=> 4-methyl-3-hydroxy-hexanoyl-ACP + NADP+ | cytoplasm | 1.1.1.100 | 657316.3.peg.1638 or 657316.3.peg.1697 or 657316.3.peg.2580 | -
4-methyl-3-hydroxy-hexanoyl-ACP hydro-lyase | 4-methyl-3-hydroxy-hexanoyl-ACP => 4-methyl-trans-hex-2-enoyl-ACP + H2O | cytoplasm | 4.2.1.59 | 657316.3.peg.881 | -
4-methyl-pentanoyl-ACPmalonyl-[acyl-carrier-protein] C-acyltransferase (decarboxylating) | 4-methyl-pentanoyl-ACP + H+ + Malonyl-[acyl-carrier protein] => 6-methyl-3-oxo-heptanoyl-ACP + acyl carrier protein + CO2 | cytoplasm | 2.3.1.41 | 657316.3.peg.1635 and 657316.3.peg.1642 | -
6-methyl-3-oxo-heptanoyl-ACPNADP+ oxidoreductase | 6-methyl-3-oxo-heptanoyl-ACP + H+ + NADPH <=> 6-methyl-3-hydroxy-heptanoyl-ACP + NADP+ | cytoplasm | 1.1.1.100 | 657316.3.peg.1638 or 657316.3.peg.1697 or 657316.3.peg.2580 | -
6-methyl-3-hydroxy-heptanoyl-ACP hydro-lyase | 6-methyl-3-hydroxy-heptanoyl-ACP => 6-methyl-trans-hept-2-enoyl-ACP + H2O | cytoplasm | 4.2.1.59 | 657316.3.peg.881 | -
4-methyl-hexanoyl-ACPmalonyl-[acyl-carrier-protein] C-acyltransferase (decarboxylating) | 4-methyl-hexanoyl-ACP + H+ + Malonyl-[acyl-carrier protein] => 6-methyl-3-oxo-octanoyl-ACP + acyl carrier protein + CO2 | cytoplasm | 2.3.1.41 | 657316.3.peg.1635 and 657316.3.peg.1642 | -
6-methyl-3-oxo-octanoyl-ACPNADP+ oxidoreductase | 6-methyl-3-oxo-octanoyl-ACP + H+ + NADPH <=> 6-methyl-3-hydroxy-octanoyl-ACP + NADP+ | cytoplasm | 1.1.1.100 | 657316.3.peg.1638 or 657316.3.peg.1697 or 657316.3.peg.2580 | -
6-methyl-3-hydroxy-octanoyl-ACP hydro-lyase | 6-methyl-3-hydroxy-octanoyl-ACP => 6-methyl-trans-oct-2-enoyl-ACP + H2O | cytoplasm | 4.2.1.59 | 657316.3.peg.881 | -
5-methyl-hexanoyl-ACPmalonyl-[acyl-carrier-protein] C-acyltransferase (decarboxylating) | 5-methyl-hexanoyl-ACP + H+ + Malonyl-[acyl-carrier protein] => 7-methyl-3-oxo-octanoyl-ACP + acyl carrier protein + CO2 | cytoplasm | 2.3.1.41 | 657316.3.peg.1635 and 657316.3.peg.1642 | -
7-methyl-3-oxo-octanoyl-ACPNADP+ oxidoreductase | 7-methyl-3-oxo-octanoyl-ACP + H+ + NADPH <=> 7-methyl-3-hydroxy-octanoyl-ACP + NADP+ | cytoplasm | 1.1.1.100 | 657316.3.peg.1638 or 657316.3.peg.1697 or 657316.3.peg.2580 | -
7-methyl-3-hydroxy-octanoyl-ACP hydro-lyase | 7-methyl-3-hydroxy-octanoyl-ACP => 7-methyl-trans-oct-2-enoyl-ACP + H2O | cytoplasm | 4.2.1.59 | 657316.3.peg.881 | -
3-oxoacyl-[acyl-carrier-protein] synthase (n-C6:0) | Butyryl-ACP (n-C4:0ACP) + H+ + Malonyl-[acyl-carrier protein] => 3-Oxohexanoyl-[acyl-carrier protein] + acyl carrier protein + CO2 | cytoplasm | 2.3.1.41 | 657316.3.peg.1635 and 657316.3.peg.1642 | -
3-oxoacyl-[acyl-carrier-protein] reductase (n-C6:0) | 3-Oxohexanoyl-[acyl-carrier protein] + H+ + NADPH <=> (R)-3-Hydroxyhexanoyl-[acyl-carrier protein] + NADP+ | cytoplasm | 1.1.1.100 | 657316.3.peg.1638 or 657316.3.peg.1697 or 657316.3.peg.2580 | -
3-hydroxyacyl-[acyl-carrier-protein] dehydratase (n-C6:0) | (R)-3-Hydroxyhexanoyl-[acyl-carrier protein] => H2O + trans-Hex-2-enoyl-[acyl-carrier protein] | cytoplasm | 4.2.1.59 | 657316.3.peg.881 | -
6-methyl-heptanoyl-ACPmalonyl-[acyl-carrier-protein] C-acyltransferase (decarboxylating) | 6-methyl-heptanoyl-ACP + H+ + Malonyl-[acyl-carrier protein] => 8-methyl-3-oxo-nonanoyl-ACP + acyl carrier protein + CO2 | cytoplasm | 2.3.1.41 | 657316.3.peg.1635 and 657316.3.peg.1642 | -
8-methyl-3-oxo-nonanoyl-ACPNADP+ oxidoreductase | 8-methyl-3-oxo-nonanoyl-ACP + H+ + NADPH <=> 8-methyl-3-hydroxy-nonanoyl-ACP + NADP+ | cytoplasm | 1.1.1.100 | 657316.3.peg.1638 or 657316.3.peg.1697 or 657316.3.peg.2580 | -
8-methyl-3-hydroxy-nonanoyl-ACP hydro-lyase | 8-methyl-3-hydroxy-nonanoyl-ACP => 8-methyl-trans-non-2-enoyl-ACP + H2O | cytoplasm | 4.2.1.59 | 657316.3.peg.881 | -
6-methyl-octanoyl-ACPmalonyl-[acyl-carrier-protein] C-acyltransferase (decarboxylating) | 6-methyl-octanoyl-ACP + H+ + Malonyl-[acyl-carrier protein] => 8-methyl-3-oxo-decanoyl-ACP + acyl carrier protein + CO2 | cytoplasm | 2.3.1.41 | 657316.3.peg.1635 and 657316.3.peg.1642 | -
8-methyl-3-oxo-decanoyl-ACPNADP+ oxidoreductase | 8-methyl-3-oxo-decanoyl-ACP + H+ + NADPH <=> 8-methyl-3-hydroxy-decanoyl-ACP + NADP+ | cytoplasm | 1.1.1.100 | 657316.3.peg.1638 or 657316.3.peg.1697 or 657316.3.peg.2580 | -
8-methyl-3-hydroxy-decanoyl-ACP hydro-lyase | 8-methyl-3-hydroxy-decanoyl-ACP => 8-methyl-trans-dec-2-enoyl-ACP + H2O | cytoplasm | 4.2.1.59 | 657316.3.peg.881 | -
7-methyl-octanoyl-ACPmalonyl-[acyl-carrier-protein] C-acyltransferase (decarboxylating) | 7-methyl-octanoyl-ACP + H+ + Malonyl-[acyl-carrier protein] => 9-methyl-3-oxo-decanoyl-ACP + acyl carrier protein + CO2 | cytoplasm | 2.3.1.41 | 657316.3.peg.1635 and 657316.3.peg.1642 | -
9-methyl-3-oxo-decanoyl-ACPNADP+ oxidoreductase | 9-methyl-3-oxo-decanoyl-ACP + H+ + NADPH <=> 9-methyl-3-hydroxy-decanoyl-ACP + NADP+ | cytoplasm | 1.1.1.100 | 657316.3.peg.1638 or 657316.3.peg.1697 or 657316.3.peg.2580 | -
9-methyl-3-hydroxy-decanoyl-ACP hydro-lyase | 9-methyl-3-hydroxy-decanoyl-ACP => 9-methyl-trans-dec-2-enoyl-ACP + H2O | cytoplasm | 4.2.1.59 | 657316.3.peg.881 | -
3-oxoacyl-[acyl-carrier-protein] synthase (n-C8:0) | H+ + Hexanoyl-ACP (n-C6:0ACP) + Malonyl-[acyl-carrier protein] => 3-Oxooctanoyl-[acyl-carrier protein] + acyl carrier protein + CO2 | cytoplasm | 2.3.1.41 | 657316.3.peg.1635 and 657316.3.peg.1642 | -
3-oxoacyl-[acyl-carrier-protein] reductase (n-C8:0) | 3-Oxooctanoyl-[acyl-carrier protein] + H+ + NADPH <=> (R)-3-Hydroxyoctanoyl-[acyl-carrier protein] + NADP+ | cytoplasm | 1.1.1.100 | 657316.3.peg.1638 or 657316.3.peg.1697 or 657316.3.peg.2580 | -
3-hydroxyacyl-[acyl-carrier-protein] dehydratase (n-C8:0) | (R)-3-Hydroxyoctanoyl-[acyl-carrier protein] => H2O + trans-Oct-2-enoyl-[acyl-carrier protein] | cytoplasm | 4.2.1.59 | 657316.3.peg.881 | -
8-methyl-decanoyl-ACPmalonyl-[acyl-carrier-protein] C-acyltransferase (decarboxylating) | 8-methyl-decanoyl-ACP + H+ + Malonyl-[acyl-carrier protein] => 10-methyl-3-oxo-dodecanoyl-ACP + acyl carrier protein + CO2 | cytoplasm | 2.3.1.41 | 657316.3.peg.1635 and 657316.3.peg.1642 | -
10-methyl-3-oxo-dodecanoyl-ACPNADP+ oxidoreductase | 10-methyl-3-oxo-dodecanoyl-ACP + H+ + NADPH <=> 10-methyl-3-hydroxy-dodecanoyl-ACP + NADP+ | cytoplasm | 1.1.1.100 | 657316.3.peg.1638 or 657316.3.peg.1697 or 657316.3.peg.2580 | -
10-methyl-3-hydroxy-dodecanoyl-ACP hydro-lyase | 10-methyl-3-hydroxy-dodecanoyl-ACP => 10-methyl-trans-dodec-2-enoyl-ACP + H2O | cytoplasm | 4.2.1.59 | 657316.3.peg.881 | -
8-methyl-nonanoyl-ACPmalonyl-[acyl-carrier-protein] C-acyltransferase (decarboxylating) | 8-methyl-nonanoyl-ACP + H+ + Malonyl-[acyl-carrier protein] => 10-methyl-3-oxo-undecanoyl-ACP + acyl carrier protein + CO2 | cytoplasm | 2.3.1.41 | 657316.3.peg.1635 and 657316.3.peg.1642 | -
10-methyl-3-oxo-undecanoyl-ACPNADP+ oxidoreductase | 10-methyl-3-oxo-undecanoyl-ACP + H+ + NADPH <=> 10-methyl-3-hydroxy-undecanoyl-ACP + NADP+ | cytoplasm | 1.1.1.100 | 657316.3.peg.1638 or 657316.3.peg.1697 or 657316.3.peg.2580 | -
10-methyl-3-hydroxy-undecanoyl-ACP hydro-lyase | 10-methyl-3-hydroxy-undecanoyl-ACP => 10-methyl-trans-undec-2-enoyl-ACP + H2O | cytoplasm | 4.2.1.59 | 657316.3.peg.881 | -
9-methyl-decanoyl-ACPmalonyl-[acyl-carrier-protein] C-acyltransferase (decarboxylating) | 9-methyl-decanoyl-ACP + H+ + Malonyl-[acyl-carrier protein] => 11-methyl-3-oxo-dodecanoyl-ACP + acyl carrier protein + CO2 | cytoplasm | 2.3.1.41 | 657316.3.peg.1635 and 657316.3.peg.1642 | -
11-methyl-3-oxo-dodecanoyl-ACPNADP+ oxidoreductase | 11-methyl-3-oxo-dodecanoyl-ACP + H+ + NADPH <=> 11-methyl-3-hydroxy-dodecanoyl-ACP + NADP+ | cytoplasm | 1.1.1.100 | 657316.3.peg.1638 or 657316.3.peg.1697 or 657316.3.peg.2580 | -
11-methyl-3-hydroxy-dodecanoyl-ACP hydro-lyase | 11-methyl-3-hydroxy-dodecanoyl-ACP => 11-methyl-trans-dodec-2-enoyl-ACP + H2O | cytoplasm | 4.2.1.59 | 657316.3.peg.881 | -
3-hydroxyacyl-CoA dehydratase (3-hydroxybutanoyl-CoA) | (S)-3-hydroxybutanoyl-CoA(4-) <=> crotonoyl-CoA(4-) + H2O | cytoplasm | 4.2.1.17 | 657316.3.peg.2709 | -
3-hydroxyacyl-CoA dehydratase (3-hydroxyisobutyryl-CoA) | 2-Methylprop-2-enoyl-CoA + H2O => (S)-3-Hydroxyisobutyryl-CoA | cytoplasm | 4.2.1.17 | 657316.3.peg.2709 | -
3-hydroxyacyl-CoA dehydratase (3-hydroxyhexanoyl-CoA) | (S)-3-Hydroxyhexanoyl-CoA <=> H2O + trans-Hex-2-enoyl-CoA | cytoplasm | 4.2.1.17 | 657316.3.peg.2709 | -
3-hydroxyacyl-CoA dehydratase (3-hydroxyoctanoyl-CoA) | (S)-3-Hydroxyoctanoyl-CoA <=> H2O + trans-Oct-2-enoyl-CoA | cytoplasm | 4.2.1.17 | 657316.3.peg.2709 | -
3-hydroxyacyl-CoA dehydratase (3-hydroxydecanoyl-CoA) | (S)-3-Hydroxydecanoyl-CoA <=> trans-Dec-2-enoyl-CoA + H2O | cytoplasm | 4.2.1.17 | 657316.3.peg.2709 | -
3-hydroxyacyl-CoA dehydratase (3-hydroxydodecanoyl-CoA) | (S)-3-Hydroxydodecanoyl-CoA <=> trans-Dodec-2-enoyl-CoA + H2O | cytoplasm | 4.2.1.17 | 657316.3.peg.2709 | -
3-hydroxyacyl-CoA dehydratase (3-hydroxytetradecanoyl-CoA) | (S)-3-Hydroxytetradecanoyl-CoA <=> H2O + trans-Tetradec-2-enoyl-CoA | cytoplasm | 4.2.1.17 | 657316.3.peg.2709 | -
3-hydroxyacyl-CoA dehydratase (3-hydroxyhexadecanoyl-CoA) | (S)-3-Hydroxyhexadecanoyl-CoA <=> H2O + trans-Hexadec-2-enoyl-CoA | cytoplasm | 4.2.1.17 | 657316.3.peg.2709 | -
2-Methylprop-2-enoyl-CoA (2-Methylbut-2-enoyl-CoA) | 2-methylcrotonoyl-CoA(4-) + H2O <=> (2S,3S)-3-hydroxy-2-methylbutanoyl-CoA(4-) | cytoplasm | 4.2.1.17 | 657316.3.peg.2709 | -
fatty-acid--CoA ligase (tetradecanoate) | ATP + CoA + tetradecanoate (n-C14:0) <=> AMP + Diphosphate + Tetradecanoyl-CoA (n-C14:0CoA) | cytoplasm | - | 657316.3.peg.1625 | -
C160 Fatty Acid Activation | ATP + CoA + Hexadecanoate (n-C16:0) => AMP + Palmitoyl-CoA (n-C16:0CoA) + Diphosphate | cytoplasm | 6.2.1.3 | 657316.3.peg.1625 | -
Fatty-Acid- Coenzyme A Ligase (Hexadecenoate) | ATP + CoA + Hexadecenoate (n-C16:1) <=> AMP + Hexadecenoyl-CoA (n-C16:1CoA) + Diphosphate | cytoplasm | - | 657316.3.peg.1625 | -
C180 Fatty Acid Activation | ATP + CoA + octadecanoate (n-C18:0) => AMP + Diphosphate + Stearoyl-CoA (n-C18:0CoA) | cytoplasm | 6.2.1.3 | 657316.3.peg.1625 | -
C181 Fatty Acid Activation | ATP + CoA + octadecenoate (n-C18:1) => AMP + Octadecenoyl-CoA (n-C18:1CoA) + Diphosphate | cytoplasm | 6.2.1.3 | 657316.3.peg.1625 | -
fatty-acid--CoA ligase (ANTEISO15) | ATP + CoA + Fatty acid (Anteiso-C15:0) <=> fa4coa,Anteiso-C15:0 CoA Anteisopentadecanoyl-CoA + AMP + Diphosphate | cytoplasm | 6.2.1.3 | 657316.3.peg.1625 | -
fatty-acid--CoA ligase (ANTEISO17) | ATP + CoA + Fatty acid (Anteiso-C17:0) <=> fa12coa,Anteiso-C17:0 CoA Anteisoheptadecanoyl-CoA + AMP + Diphosphate | cytoplasm | 6.2.1.3 | 657316.3.peg.1625 | -
fatty-acid--CoA ligase (ISO14) | ATP + CoA + Fatty acid (Iso-C14:0) <=> AMP + fa1coa,Iso-C14:0 CoA Isotetradecanoyl-CoA + Diphosphate | cytoplasm | 6.2.1.3 | 657316.3.peg.1625 | -
fatty-acid--CoA ligase (ISO15) | ATP + CoA + Fatty acid (Iso-C15:0) <=> AMP + fa3coa,Iso-C15:0 CoA Isopentadecanoyl-CoA + Diphosphate | cytoplasm | 6.2.1.3 | 657316.3.peg.1625 | -
fatty-acid--CoA ligase (ISO16) | ATP + CoA + Fatty acid (iso-C16:0) <=> AMP + fa6coa,Iso-C16:0 CoA Isohexadecanoyl-CoA + Diphosphate | cytoplasm | 6.2.1.3 | 657316.3.peg.1625 | -
fatty-acid--CoA ligase (ISO17) | ATP + CoA + Fatty acid (Iso-C17:0) <=> AMP + fa11coa, Iso-C17:0 CoA Isoheptadecanoyl-CoA + Diphosphate | cytoplasm | 6.2.1.3 | 657316.3.peg.1625 | -
beta-ketoacyl-ACP synthase | Acetyl-ACP + H+ + Malonyl-[acyl-carrier protein] => acyl carrier protein + Acetoacetyl-ACP + CO2 | cytoplasm | 2.3.1.41 | 657316.3.peg.1635 and 657316.3.peg.1642 | -
3-oxoacyl-[acyl-carrier-protein] reductase (n-C4:0) | Acetoacetyl-ACP + H+ + NADPH <=> (3R)-3-Hydroxyacyl-[acyl-carrier protein] + NADP+ | cytoplasm | 1.1.1.100 | 657316.3.peg.1638 or 657316.3.peg.1697 or 657316.3.peg.2580 | -
3-hydroxyacyl-[acyl-carrier-protein] dehydratase (n-C4:0) | (3R)-3-Hydroxyacyl-[acyl-carrier protein] => But-2-enoyl-[acyl-carrier protein] + H2O | cytoplasm | 4.2.1.59 | 657316.3.peg.881 | -